Organism: Propionibacterium cyclohexanicum. Proteins placed by automatic annotation (unreviewed entries).

Sub-pathway: L-threonine from L-aspartate
Step 1 of 5: aspartate kinase (EC 2.7.2.4). Genes: SAMN05443377_12914 (A0A1H9TVF4)
  L-aspartate + ATP = 4-phospho-L-aspartate + ADP [RHEA:23776]
Step 3 of 5: homoserine dehydrogenase (EC 1.1.1.3). Genes: SAMN05443377_10540 (A0A1H9R041)
  L-homoserine + NAD(+) = L-aspartate 4-semialdehyde + NADH + H(+) [RHEA:15757]
  L-homoserine + NADP(+) = L-aspartate 4-semialdehyde + NADPH + H(+) [RHEA:15761]
Step 5 of 5: threonine synthase (EC 4.2.3.1). Genes: SAMN05443377_11244 (A0A1H9SBE1)
  O-phospho-L-homoserine + H2O = L-threonine + phosphate [RHEA:10840]

Pathway: L-threonine biosynthesis (amino-acid biosynthesis) in Propionibacterium cyclohexanicum.
